Organism: Stygiolobus azoricus FC6, genome GCF_009729035.1 (Crenarchaeota); 7 of 16 orthologous groups of one pathway present.

- RsmA, 16S rRNA A1518 and A1519 N6-dimethyltransferase RsmA/KsgA/DIM1 (COG0030; EC 2.1.1.182): D1868_RS02075 (WP_156005122.1, 219 aa)
- RsmB, 16S rRNA C967 or C1407 C5-methylase, RsmB/RsmF family (COG0144; EC 2.1.1.176): D1868_RS00615 (WP_156004829.1, 344 aa), D1868_RS01815 (WP_156005071.1, 334 aa), D1868_RS02850 (WP_196770294.1, 334 aa), D1868_RS04105 (WP_156005824.1, 363 aa)
- RsmC, 16S rRNA G1207 or 23S rRNA G1835 methylase RsmC/RlmG (COG2813; EC 2.1.1.172;EC 2.1.1.174): D1868_RS02395 (WP_196770257.1, 190 aa)
- IMP4, rRNA maturation protein Rpf1 (COG2136): D1868_RS02155 (WP_156005137.1, 178 aa)
- Nop10, rRNA maturation protein Nop10 (COG2260): D1868_RS00200 (WP_156004752.1, 56 aa)
- Tsr3, rRNA processing protein Tsr3, pseudoU aminocarboxypropyltransferase (COG2042; EC 2.5.1.-): D1868_RS01885 (WP_156005085.1, 169 aa)
- GAR1, rRNA processing protein Gar1 (COG3277): D1868_RS04335 (WP_156005913.1, 92 aa)
Not found in this genome: RsmD (COG0742), RsmE (COG1385), RsmG (COG0357), RmsH (COG0275), RsmI (COG0313), RimM (COG0806), RsuA (COG1187), YbeY (COG0319), RlmE (COG0293)

Pathway or system: 16S rRNA modification.
